Pathway: Glyoxylate and dicarboxylate metabolism - Xanthomonas albilineans
KEGG pathway xal00630
Organism: Xanthomonas albilineans (Prokaryotes > Bacteria > other Gammaproteobacteria > Xanthomonas)
Derived from the reference map by orthology, which does not show that the pathway is active here.
Class: Metabolism > Carbohydrate metabolism

Glyoxylate cycle (module M00012, partly present):
(1) Acetyl-CoA + Oxaloacetate <=> Citrate. Citrate + CoA <=> Acetyl-CoA + H2O + Oxaloacetate (R00351, EC 2.3.3.1). Catalysed by citrate synthase: GltA (XALC_2356).
(2) Citrate <=> cis-Aconitate. Citrate <=> cis-Aconitate + H2O (R01325, EC 4.2.1.3). Catalysed by aconitate hydratase: acnA (XALC_1349); aconitate hydratase 2 / 2-methylisocitrate dehydratase: acnB (XALC_1352).
(3) cis-Aconitate <=> Isocitrate. Isocitrate <=> cis-Aconitate + H2O (R01900, EC 4.2.1.3). Catalysed by aconitate hydratase: acnA; aconitate hydratase 2 / 2-methylisocitrate dehydratase: acnB.
(4) Isocitrate => Glyoxylate. Reaction R00479. No gene is listed for this step.
(5) Acetyl-CoA + Glyoxylate => (S)-Malate. Reaction R00472 or R00473 then R10612. No gene is listed for this step.
(6) (S)-Malate <=> Oxaloacetate. (S)-Malate + NAD+ <=> Oxaloacetate + NADH + H+ (R00342, EC 1.1.1.37). Catalysed by malate dehydrogenase: mdh (XALC_0546).

Further reactions:
Acetyl-CoA => Acetoacetyl-CoA. 2 Acetyl-CoA <=> CoA + Acetoacetyl-CoA (R00238, EC 2.3.1.9). Catalysed by acetyl-CoA C-acetyltransferase: XALC_3086, atoB (XALC_2525).
Acetoacetyl-CoA => (R)-3-Hydroxybutanoyl-CoA. (R)-3-Hydroxybutanoyl-CoA + NADP+ <=> Acetoacetyl-CoA + NADPH + H+ (R01977, EC 1.1.1.36). Catalysed by acetoacetyl-CoA reductase: phbB (XALC_1098).
2-Phosphoglycolate => Glycolate. 2-Phosphoglycolate + H2O <=> Glycolate + Orthophosphate (R01334, EC 3.1.3.18). Catalysed by phosphoglycolate phosphatase: XALC_2727, XALC_2304.
Hydrogen peroxide => Oxygen. 2 Hydrogen peroxide <=> Oxygen + 2 H2O (R00009, EC 1.11.1.6). Catalysed by catalase: catB (XALC_2991), XALC_0265.
Glycine => L-Serine. 5,10-Methylenetetrahydrofolate + Glycine + H2O <=> Tetrahydrofolate + L-Serine (R00945, EC 2.1.2.1). Catalysed by glycine hydroxymethyltransferase: glyA (XALC_2843).
Hydroxypyruvate => D-Glycerate. D-Glycerate + NAD+ <=> Hydroxypyruvate + NADH + H+ (R01388, EC 1.1.1.81). Catalysed by glyoxylate/hydroxypyruvate/2-ketogluconate reductase: XALC_0980.
Hydroxypyruvate => D-Glycerate. D-Glycerate + NADP+ <=> Hydroxypyruvate + NADPH + H+ (R01392, EC 1.1.1.79, 1.1.1.81). Catalysed by glyoxylate/hydroxypyruvate/2-ketogluconate reductase: XALC_0980.
Glycine => Ammonia. Glycine + Tetrahydrofolate + NAD+ <=> 5,10-Methylenetetrahydrofolate + Ammonia + CO2 + NADH + H+ (R01221, EC 1.4.1.27). Catalysed by glycine cleavage system P protein (glycine dehydrogenase): gcvP (XALC_0878); dihydrolipoyl dehydrogenase: lpd (XALC_1670), lpdA (XALC_2914); glycine cleavage system T protein (aminomethyltransferase): gcvT (XALC_2205); glycine cleavage system H protein: gcvH (XALC_2204).
Glycolate <=> Glyoxylate. Glycolate + NADP+ <=> Glyoxylate + NADPH + H+ (R00465, EC 1.1.1.79). Catalysed by glyoxylate/hydroxypyruvate/2-ketogluconate reductase: XALC_0980.
L-Glutamate => L-Glutamine. ATP + L-Glutamate + Ammonia <=> ADP + Orthophosphate + L-Glutamine (R00253, EC 6.3.1.2). Catalysed by glutamine synthetase: XALC_2094, XALC_2096, XALC_2372, glnA (XALC_3093).
Acetate => Acetyl-CoA. ATP + Acetate + CoA <=> AMP + Diphosphate + Acetyl-CoA (R00235, EC 6.2.1.1). Catalysed by acetyl-CoA synthetase: acsA (XALC_0092).
4-Hydroxy-2-oxoglutarate <=> Pyruvate + Glyoxylate (R00470, EC 4.1.3.42). Catalysed by 2-dehydro-3-deoxyphosphogluconate aldolase / (4S)-4-hydroxy-2-oxoglutarate aldolase: alkH (XALC_1834).
N-Formylderivatives => Formate. N-Formyl-L-glutamate + H2O <=> Formate + L-Glutamate (R00525, EC 3.5.1.68). Catalysed by N-formylglutamate deformylase: hutG (XALC_1718).

Modules complete in this genome:
Glycine cleavage system (M00621)
